# Carbohydrate metabolism > starch metabolism > biosynthesis > plastidial phosphoglucose isomerase

Organism: Chenopodium quinoa
Source: MapMan bin assignment (MapMan store resource 546)

Genes assigned to this bin (2):
- aur62019023-ra
- aur62027860-ra

Identifier: 3.2.2.1
Parent bin: Carbohydrate metabolism > starch metabolism > biosynthesis
